Nitrate reduction (assimilation) in Rothia dentocariosa

Class: Nitrogen metabolism. Proteins placed by automatic annotation (unreviewed entries).

Member: assimilatory sulfite reductase (ferredoxin) (EC 1.8.7.1). Genes: CRM92_02335 (A0A2A8D7G5)
  hydrogen sulfide + 6 oxidized [2Fe-2S]-[ferredoxin] + 3 H2O = sulfite + 6 reduced [2Fe-2S]-[ferredoxin] + 7 H(+) [RHEA:23132]
